MapMan bin: Solute transport > primary active transport > P-type ATPase superfamily > P2 family
Species: Brassica napus
Database: MapMan bin assignment (PLAZA 5.0)
Identifier: 24.1.2.2
Parent bin: Solute transport > primary active transport > P-type ATPase superfamily
Child terms with annotated genes: Solute transport > primary active transport > P-type ATPase superfamily > P2 family > P2A-type calcium cation-transporting ATPase (ECA) (13); Solute transport > primary active transport > P-type ATPase superfamily > P2 family > P2B-type calcium cation-transporting ATPase (ACA) (39)

Solute transport > primary active transport > P-type ATPase superfamily > P2 family > P2A-type calcium cation-transporting ATPase (ECA) (13):
- A05p40810
- A06p06780
- A09p00930
- A09p65190
- A09p66180
- A09p66320
- C05p08260
- C05p59900
- C08p03270
- C08p49110
- C08p50340
- C08p50490
- C09p01020

Solute transport > primary active transport > P-type ATPase superfamily > P2 family > P2B-type calcium cation-transporting ATPase (ACA) (39):
- A02p08720
- A05p25810
- A08p22700
- C04p29890
- A01p33710
- C04p69120
- C03p18030
- C07p62520
- C05p40200
- A01p08280
- C03p51530
- C07p57340
- A03p42080
- C06p24400
- A03p65420
- A09p57140
- C03p74610
- A07p23350
- C01p09320
- C08p40160
- A01p17290
- C02p14610
- A05p27510
- C05p42650
- C01p21710
- C03p18050
- A03p59320
- A01p17270
- C09p48800
- C03p79250
- C08p32720
- A04p31700
- A09p50230
- C01p21770
- A01p32250
- A08p26050
- A10p14430
- C01p41260
- C01p43080
